Phosphatidylethanolamine biosynthesis in Mycolicibacterium cosmeticum

Class: Phospholipid metabolism. Proteins placed by automatic annotation (unreviewed entries).

Sub-pathway: phosphatidylethanolamine from CDP-diacylglycerol
Step 2 of 2: phosphatidylserine decarboxylase (EC 4.1.1.65). Genes: psd (BN977_04257, W9AUE5)
  a 1,2-diacyl-sn-glycero-3-phospho-L-serine + H(+) = a 1,2-diacyl-sn-glycero-3-phosphoethanolamine + CO2 [RHEA:20828]
